Organism: Phyllostachys edulis
Source: MapMan bin assignment (PLAZA 5.0)

Genes assigned to this bin (4):
PH02Gene26867 PH02Gene27518 PH02Gene22632 PH02Gene31069

MapMan bin: Nucleotide metabolism > deoxynucleotides > biosynthesis > thymidylate synthase
Identifier: 6.3.1.2
Parent bin: Nucleotide metabolism > deoxynucleotides > biosynthesis
